A KEGG organism pathway
Organism: Algibacter luteus (Prokaryotes > Bacteria > Bacteroidota > Algibacter)
Derived from the reference map by orthology, which does not show that the pathway is active here.
Only part of this genome's gene assignments is listed here.

Genes
  O5O44_04785: glycoside hydrolase family 2 TIM barrel-domain containing protein [K01190; EC 3.2.1.23]
  O5O44_05100: glycoside hydrolase family 2 TIM barrel-domain containing protein [K01190; EC 3.2.1.23]
  O5O44_01450: glycoside hydrolase family 30 protein [K01201; EC 3.2.1.45]
  O5O44_10760: glycoside hydrolase family 30 protein [K01201; EC 3.2.1.45]

The pathway described above: Other glycan degradation - Algibacter luteus
KEGG pathway alut00511
Class: Metabolism > Glycan biosynthesis and metabolism
